Urea degradation in Parafrankia colletiae

Class: Nitrogen metabolism. Proteins placed by automatic annotation (unreviewed entries).

Sub-pathway: CO(2) and NH(3) from urea (urease route)
Step 1 of 1: urease (EC 3.5.1.5). Genes: ureB (CC117_05490, A0A1S1QAW7), ureA (CC117_05485, A0A1S1QFW9), ureC (CC117_05495, A0A1S1QI53)
  urea + 2 H2O + H(+) = hydrogencarbonate + 2 NH4(+) [RHEA:20557]
